# Starch and sucrose metabolism - Taurulus bubalis (long-spined sea-scorpion)
KEGG pathway tbu00500
Organism: Taurulus bubalis (long-spined sea-scorpion)
Genes are placed on KEGG's reference pathway by orthology. The organism may not use every step.
Only part of this genome's gene assignments is listed here.
Class: Metabolism > Carbohydrate metabolism

[Reactions]
* D-Glucose 1-phosphate <=> D-Glucose 6-phosphate (R08639, EC 5.4.2.2). Catalysed by phosphoglucomutase: pgm1 (306738695), LOC306748572 (306748572).
* D-Glucose => D-Glucose 6-phosphate. ATP + D-Glucose <=> ADP + D-Glucose 6-phosphate (R00299, EC 2.7.1.1). Catalysed by hexokinase: LOC306735501 (306735501), LOC306735973 (306735973), LOC306738319 (306738319), hk2 (306739700), LOC306751883 (306751883).
* D-Glucose 6-phosphate => D-Glucose. D-Glucose 6-phosphate + H2O <=> D-Glucose + Orthophosphate (R00303, EC 3.1.3.9). Catalysed by glucose-6-phosphatase: g6pc1a.2 (306733204).
* D-Glucose 1-phosphate => alpha-D-Glucose 1,6-bisphosphate. 3-Phospho-D-glyceroyl phosphate + D-Glucose 1-phosphate <=> 3-Phospho-D-glycerate + alpha-D-Glucose 1,6-bisphosphate (R01660, EC 2.7.1.106). Catalysed by glucose-1,6-bisphosphate synthase: pgm2l1 (306742575).
* Maltose => D-Glucose. Maltose + H2O <=> 2 D-Glucose (R00028, EC 3.2.1.20). Catalysed by lysosomal alpha-glucosidase: gaa2 (306738270); neutral alpha-glucosidase C: ganc (306738024).
* Sucrose => D-Glucose + D-Fructose. Sucrose + H2O <=> D-Fructose + D-Glucose (R00801, EC 3.2.1.20). Catalysed by lysosomal alpha-glucosidase: gaa2; neutral alpha-glucosidase C: ganc.
* D-Fructose => D-Fructose 6-phosphate. ATP + D-Fructose <=> ADP + D-Fructose 6-phosphate (R00760, EC 2.7.1.1). Catalysed by hexokinase: LOC306735501, LOC306735973, LOC306738319, hk2, LOC306751883.
